Hypericibacter-adhaerens (paromita98/RECONSTRUCTION-OF-GENOME-SCALE-METABOLIC-MODEL): succinate to cytochrome bo oxidase electron transfer
Organism: Hypericibacter adhaerens
6 reactions and 2 genes.

1. fumarate reductase, EC 1.3.5.1
   Fumarate + Menaquinol 8 -> Succinate + Menaquinone 8  (cytosol)
   Genes: NZ_CP042582_1_5242369_5241689 or NZ_CP042582_1_5247734_5245953

2. fumarate reductase complex (i.e. FRD, involved in anaerobic respiration, repressed in aerobic respiration), EC 1.3.5.1
   Succinate + Ubiquinone-8 -> Fumarate + Ubiquinol-8  (cytosol)
   Genes: NZ_CP042582_1_5242369_5241689 or NZ_CP042582_1_5247734_5245953

3. fumarate reductase, EC 1.3.5.1
   Fumarate + 2-Demethylmenaquinol 8 -> Succinate + 2-Demethylmenaquinone 8  (cytosol)
   Genes: NZ_CP042582_1_5242369_5241689 or NZ_CP042582_1_5247734_5245953

4. Succinic dehydrogenase, EC 1.3.5.1
   Succinate + Ubiquinone-6 -> Fumarate + Ubiquinol-6  (cytosol)
   Genes: NZ_CP042582_1_5242369_5241689 or NZ_CP042582_1_5247734_5245953

5. succinate dehydrogenase (menaquinol 7:0 proton), EC 1.3.5.1
   Fumarate [cytosol] + mql7 [extracellular space] <-> Succinate [cytosol] + Menaquinone 7 [extracellular space]
   Genes: NZ_CP042582_1_5242369_5241689 or NZ_CP042582_1_5247734_5245953

6. succinate dehydrogenase (methylmenaquinol 7: 0proton), EC 1.3.5.1
   Fumarate [cytosol] + methymenaquinol 7 [extracellular space] -> Succinate [cytosol] + methylmenaquinone 7 [extracellular space]
   Genes: NZ_CP042582_1_5242369_5241689 or NZ_CP042582_1_5247734_5245953